Organism: Oropetium thomaeum
Source: MapMan bin assignment (PLAZA 5.0)

Genes assigned to this bin (2):
- Ot_Chr4_g19659
- Ot_Chr7_gn37847

MapMan bin: Cellular respiration > pyruvate oxidation > mitochondrial pyruvate dehydrogenase complex > regulation > pyruvate dehydrogenase kinase
Identifier: 2.2.1.4.1
Parent bin: Cellular respiration > pyruvate oxidation > mitochondrial pyruvate dehydrogenase complex > regulation
